Path2Models BMID000000141975: Ethylbenzene degradation
Organism: Pseudogulbenkiania sp. (strain NH8B)
2 reactions and 3 genes.
The model assigns no subsystems; reactions are grouped by the KEGG pathway of their KEGG reaction, so a group may be only a fragment of its pathway. Arrows are two-way because the pipeline did not curate directions.

reaction | equation | compartment | EC | gene rule | PMID
R05506 | CoA + 3-oxo-3-phenylpropionyl-CoA <=> acetyl-CoA(4-) + benzoyl-CoA | intracellular | 2.3.1.-, 2.3.1.16 | NH8B_2630 | -
R05440 | H(+) + NADH(2-) + ethylbenzene + dioxygen <=> cis-1,2-dihydro-3-ethylcatechol + NAD(+) | intracellular | 1.14.12.- | NH8B_2003 or NH8B_2175 | -

Genes: NH8B_2630, NH8B_2003, NH8B_2175